MapMan bin: External stimuli response > light > UV-A/blue light > phototropin-mediated photoperception > phototropin signalling factor (PKS)
Species: Triticum turgidum
Database: MapMan bin assignment (PLAZA 5.0)
Identifier: 26.1.2.2.3
Parent bin: External stimuli response > light > UV-A/blue light > phototropin-mediated photoperception

Genes assigned to this bin (7):
TRITD4Av1G003400 TRITD4Bv1G171270 TRITD4Av1G227360 TRITD3Av1G086990 TRITD1Bv1G117630 TRITD4Bv1G178690 TRITD1Av1G119060
